Organism: Mimulus guttatus
Source: MguttatusCyc enzyme list, placed on PMN pathways by enzyme name (computationally predicted pathway/genome database)

Reactions in order:
1. dioxygen + α-linolenate => 13(S)-HPOTE (EC 1.13.11.12)
   enzyme: linolenate 13S-lipoxygenase, encoded by Migut.D00553, Migut.D00557, Migut.D00554, Migut.D00555, Migut.K00706, Migut.I01086, Migut.D00552, Migut.D00556
2. 13(S)-HPOTE => (9Z)-12-oxo-dodec-9-enoate + (Z)-3-hexanal (EC 4.2.1.M19, 4.2.1.M17)
   enzyme: 13-HPOTE lyase, encoded by Migut.M00433, Migut.M00434
3. (Z)-3-hexanal => (E)-2-hexenal (spontaneous)
4. (E)-2-hexenal + NADPH + H+ => (E)-2-hexenol + NADP+ (EC 1.1.1.2)
   enzyme: trans-2-hexenal reductase, encoded by Migut.K00014, Migut.J00292, Migut.J00288, Migut.J00294, Migut.J00295, Migut.J01874, Migut.J00293, Migut.G00307, Migut.N02000
5. (Z)-3-hexanal + NADH + H+ => (Z)-hex-3-en-ol + NAD+
   no enzyme is linked to this step in the database
   follows step 2
6. acetyl-CoA + (Z)-hex-3-en-ol => (3Z)-hex-3-en-1-yl acetate + coenzyme A (EC 2.3.1.195)
   no enzyme is linked to this step in the database
7. linoleate + dioxygen => (13S)-HPODE (EC 1.13.11.12)
   enzyme: linoleate 13S-lipoxygenase, encoded by Migut.D00553, Migut.D00557, Migut.D00554, Migut.D00555, Migut.K00706, Migut.I01086, Migut.D00552, Migut.D00556
8. (13S)-HPODE => (9Z)-12-oxo-dodec-9-enoate + 1-hexanal (EC 4.2.1.M19, 4.2.1.M17)
   enzyme: 13-HPODE lyase, encoded by Migut.M00433, Migut.M00434
9. (9Z)-12-oxo-dodec-9-enoate => traumatin
   no enzyme is linked to this step in the database
   follows step 2

Genes (19): Migut.D00553, Migut.D00557, Migut.D00554, Migut.D00555, Migut.K00706, Migut.I01086, Migut.D00552, Migut.D00556, Migut.M00433, Migut.M00434, Migut.K00014, Migut.J00292, Migut.J00288, Migut.J00294, Migut.J00295, Migut.J01874, Migut.J00293, Migut.G00307, Migut.N02000

This is the pathway traumatin and (Z)-3-hexen-1-yl acetate biosynthesis

Identifier: PWY-5410
Synonyms: 13-lipoxygenase and 13-hydroperoxide lyase pathway; 13-LOX and 13-HPL pathway
Pathway class: Fatty Acid Derivative Biosynthesis
Evidence in the reference record: experimental
References: PMID 1221977, 11828481, 7567995, 9701595

Summary (from the reference record of this pathway):
Lipoxygenases (LOX) are ubiquitous enzymes in eukaryotes. Depending on the positional specificities, they are further classified as 9-LOX and 13-LOX, converting poly unsaturated fatty acids to 9-hydroperoxides and 13-hydroperoxides, respectively. In plants, most reported LOXs are 13-LOXs, which is important in the biosynthesis of the plant hormone jasmonic acid (jasmonic acid biosynthesis). The hydroperoxide intermediates can be converted to aldehydes and oxoacids by hydroperoxide lyases (HPL). HPLs are divided into two groups, 9-HPL and 13-HPL, depending on their substrate preferences, either being 9-hydroperoxides, or 13-hydroperoxides. 13-HPL activity has been detected in many plants. It leads to the biosynthesis of the regulatory molecule traumatin (12-oxo-trans-10-dodecenoate). In addition, the aldehydes and alcohols produced by 13-HPL give the flavors and tastes to plants, such as the cucumber odor.
